Oxalate degradation in Saccharopolyspora rhizosphaerae

Class: Metabolic intermediate degradation. Proteins placed by automatic annotation (unreviewed entries).

Sub-pathway: CO(2) and formate from oxalate
Step 1 of 2: formyl-CoA transferase (EC 2.8.3.16). Genes: frc (EIL87_01640, A0A426K5B9)
  formyl-CoA + oxalate = oxalyl-CoA + formate [RHEA:16545]
